# Chloroalkane and chloroalkene degradation - Alteromonas macleodii English Channel 673
KEGG pathway amg00625
Organism: Alteromonas macleodii English Channel 673 (Prokaryotes > Bacteria > other Gammaproteobacteria > Alteromonas)
The steps and any description are KEGG's general ones. This genome's genes are matched to them by orthology.
Class: Metabolism > Xenobiotics biodegradation and metabolism

Reactions
- 1,2-Dichloroethane => 2-Chloroethanol. 1,2-Dichloroethane + H2O <=> 2-Chloroethanol + Hydrochloric acid (R05284, EC 3.8.1.5). Catalysed by haloalkane dehalogenase: AMEC673_08080.
- 2-Chloroethanol => Chloroacetaldehyde. 2-Chloroethanol + 2 Ferricytochrome c <=> Chloroacetaldehyde + 2 Ferrocytochrome c + 2 H+ (R05285, EC 1.1.2.8). Catalysed by alcohol dehydrogenase (cytochrome c): AMEC673_05455, AMEC673_15760.
- Chloroacetaldehyde => Chloroacetic acid. Chloroacetaldehyde + NAD+ + H2O <=> Chloroacetic acid + NADH + H+ (R05286, EC 1.2.1.3). Catalysed by aldehyde dehydrogenase (NAD+): AMEC673_02200.
- Chloroacetic acid => Glycolate. Chloroacetic acid + H2O <=> Glycolate + Hydrochloric acid (R05287, EC 3.8.1.2). Catalysed by 2-haloacid dehalogenase: AMEC673_01325, AMEC673_07935.
- trans-1,3-Dichloropropene => trans-3-Chloro-2-propene-1-ol. trans-1,3-Dichloropropene + H2O <=> trans-3-Chloro-2-propene-1-ol + Hydrochloric acid (R05367, EC 3.8.1.5). Catalysed by haloalkane dehalogenase: AMEC673_08080.
- trans-3-Chloro-2-propene-1-ol => trans-3-Chloroallyl aldehyde. trans-3-Chloro-2-propene-1-ol + NAD+ <=> trans-3-Chloroallyl aldehyde + NADH + H+ (R05233, EC 1.1.1.1). Catalysed by S-(hydroxymethyl)glutathione dehydrogenase / alcohol dehydrogenase: AMEC673_14830.
- trans-3-Chloroallyl aldehyde => trans-3-Chloroacrylic acid. trans-3-Chloroallyl aldehyde + H2O <=> trans-3-Chloroacrylic acid + 2 H+ (R05237, EC 1.2.1.3). Catalysed by aldehyde dehydrogenase (NAD+): AMEC673_02200.
- cis-1,3-Dichloropropene => cis-3-Chloro-2-propene-1-ol. cis-1,3-Dichloropropene + H2O <=> cis-3-Chloro-2-propene-1-ol + Hydrochloric acid (R05368, EC 3.8.1.5). Catalysed by haloalkane dehalogenase: AMEC673_08080.
- cis-3-Chloro-2-propene-1-ol => cis-3-Chloroallyl aldehyde. cis-3-Chloro-2-propene-1-ol + NAD+ <=> cis-3-Chloroallyl aldehyde + NADH + H+ (R05234, EC 1.1.1.1). Catalysed by S-(hydroxymethyl)glutathione dehydrogenase / alcohol dehydrogenase: AMEC673_14830.
- cis-3-Chloroallyl aldehyde => cis-3-Chloroacrylic acid. cis-3-Chloroallyl aldehyde + H2O <=> cis-3-Chloroacrylic acid + 2 H+ (R05238, EC 1.2.1.3). Catalysed by aldehyde dehydrogenase (NAD+): AMEC673_02200.
